Organism: Secale cereale
Source: MapMan bin assignment (PLAZA 5.0)

Symbiosis signalling pathway (32):
GWHGASIY001682 GWHGASIY003998 GWHGASIY005095 GWHGASIY006863 GWHGASIY007631 GWHGASIY008480 GWHGASIY009188 GWHGASIY009641 GWHGASIY009649 GWHGASIY010799 GWHGASIY014487 GWHGASIY014544 GWHGASIY016833 GWHGASIY018100 GWHGASIY018934 GWHGASIY018948 GWHGASIY022618 GWHGASIY022896 GWHGASIY024715 GWHGASIY026017 GWHGASIY027367 GWHGASIY027775 GWHGASIY029782 GWHGASIY030961 GWHGASIY030962
GWHGASIY031605 GWHGASIY031612 GWHGASIY031643 GWHGASIY033992 GWHGASIY034062 GWHGASIY036995 GWHGASIY038457

Arbuscule branching (3):
GWHGASIY006336, GWHGASIY016932, GWHGASIY016933

Lipid biosynthesis (4):
GWHGASIY018591, GWHGASIY022540, GWHGASIY037794, GWHGASIY030274

Solute transport (3):
GWHGASIY015600, GWHGASIY018090, GWHGASIY026100

MapMan bin: External stimuli response > symbiont
Identifier: 26.10
Parent bin: External stimuli response
Child terms with annotated genes: External stimuli response > symbiont > symbiosis signalling pathway (32); External stimuli response > symbiont > arbuscule branching (3); External stimuli response > symbiont > lipid biosynthesis (4); External stimuli response > symbiont > solute transport (3)
